Thymidylate biosynthesis in Romboutsia sp. CE17

Genome GCF_012317385.1 (Clostridia); 4 of 7 orthologous groups present.

- NrdD, Anaerobic ribonucleoside-triphosphate reductase (COG1328; EC 1.1.98.6): HF520_RS01825 (WP_168572407.1, 709 aa), HF520_RS13960 (WP_168574500.1, 783 aa)
  a ribonucleoside 5'-triphosphate + formate + H(+) = a 2'-deoxyribonucleoside 5'-triphosphate + CO2 + H2O
- Dut, dUTP pyrophosphatase (dUTPase) (COG0756; EC 3.6.1.23): HF520_RS01835 (WP_168572409.1, 151 aa)
  dUTP + H2O = dUMP + diphosphate + H(+)
- ThyA, Thymidylate synthase (COG0207; EC 2.1.1.45): HF520_RS07305 (WP_168573395.1, 276 aa)
  dUMP + (6R)-5,10-methylene-5,6,7,8-tetrahydrofolate = 7,8-dihydrofolate + dTMP
- Tmk, Thymidylate kinase (COG0125; EC 2.7.4.9): HF520_RS14030 (WP_168574504.1, 224 aa)
  dTMP + ATP = dTDP + ADP
Not found in this genome: Dcd (COG0717), Dut2 (COG4508), ThyX (COG1351)
